Tetrahydrofolate biosynthesis in Halovulum dunhuangense

Class: Cofactor biosynthesis. Proteins placed by automatic annotation (unreviewed entries).

Sub-pathway: 7,8-dihydrofolate from 2-amino-4-hydroxy-6-hydroxymethyl-7,8-dihydropteridine diphosphate and 4-aminobenzoate
Step 2 of 2: tetrahydrofolate synthase (EC 6.3.2.17); dihydrofolate synthase (EC 6.3.2.12). Genes: HMH01_02085 (A0A849KXF1)
  (6S)-5,6,7,8-tetrahydrofolyl-(gamma-L-Glu)(n) + L-glutamate + ATP = (6S)-5,6,7,8-tetrahydrofolyl-(gamma-L-Glu)(n+1) + ADP + phosphate + H(+) [RHEA:10580]
  7,8-dihydropteroate + L-glutamate + ATP = 7,8-dihydrofolate + ADP + phosphate + H(+) [RHEA:23584]
  10-formyltetrahydrofolyl-(gamma-L-Glu)(n) + L-glutamate + ATP = 10-formyltetrahydrofolyl-(gamma-L-Glu)(n+1) + ADP + phosphate + H(+) [RHEA:51904]
  (6R)-5,10-methylenetetrahydrofolyl-(gamma-L-Glu)(n) + L-glutamate + ATP = (6R)-5,10-methylenetetrahydrofolyl-(gamma-L-Glu)(n+1) + ADP + phosphate + H(+) [RHEA:51912]

Not placed at a step:
Other members. Genes: folK (HMH01_14055, A0A849L5B6)
